Dimethylallyl diphosphate biosynthesis in Mesorhizobium temperatum

Class: Isoprenoid biosynthesis. Proteins placed by automatic annotation (unreviewed entries).

Sub-pathway: dimethylallyl diphosphate from (2E)-4-hydroxy-3-methylbutenyl diphosphate
Step 1 of 1: 4-hydroxy-3-methylbut-2-enyl diphosphate reductase (EC 1.17.7.4). Genes: ispH (CIT26_09790, A0A271LPT0)
  dimethylallyl diphosphate + 2 oxidized [2Fe-2S]-[ferredoxin] + H2O = (2E)-4-hydroxy-3-methylbut-2-enyl diphosphate + 2 reduced [2Fe-2S]-[ferredoxin] + 2 H(+) [RHEA:24825]
  isopentenyl diphosphate + 2 oxidized [2Fe-2S]-[ferredoxin] + H2O = (2E)-4-hydroxy-3-methylbut-2-enyl diphosphate + 2 reduced [2Fe-2S]-[ferredoxin] + 2 H(+) [RHEA:24488]
